Organism: Cuscuta campestris. Proteins placed by automatic annotation (unreviewed entries).

Sub-pathway: (R)-lactate from methylglyoxal
Step 1 of 2: lactoylglutathione lyase (EC 4.4.1.5). Genes: CCAM_LOCUS792 (A0A484KB31), CCAM_LOCUS4828 (A0A484KLU8), CCAM_LOCUS23288 (A0A484LY68), CCAM_LOCUS38051 (A0A484N4P4), CCAM_LOCUS45220 (A0A484NU98)
  (R)-S-lactoylglutathione = methylglyoxal + glutathione [RHEA:19069]

Pathway: methylglyoxal degradation (secondary metabolite metabolism) in Cuscuta campestris.
